Organism: Lutibacter profundi LP1, genome GCF_001543325.1 (Bacteroidota); 4 of 11 orthologous groups of one pathway present.

- Gad, Gluconate dehydratase (COG4948; EC 4.2.1.39): Lupro_RS05355 (WP_068206972.1, 337 aa), Lupro_RS12760 (WP_068211090.1, 345 aa)
- CutA, Glyceraldehyde dehydrogenase large chain (COG1529; EC 1.2.99.8): Lupro_RS04650 (WP_068206719.1, 729 aa)
- CutC, Glyceraldehyde dehydrogenase small chain (COG2080; EC 1.2.99.8): Lupro_RS04645 (WP_068206716.1, 153 aa)
- GarK, Glycerate 2-kinase (COG1929; EC 2.7.1.165): Lupro_RS01730 (WP_068205768.1, 378 aa)
Not found in this genome: Gdh (COG1063), Gld (COG2303), Gnl (COG3386), GntK (COG3265), GntF (COG1070), CutB (COG1319), GckA (COG2379)

Pathway or system: Non-phosphorylated Entner-Doudoroff pathway.
